Organism: Durio zibethinus
Source: MapMan bin assignment (PLAZA 5.0)

Genes assigned to this bin (2):
- Duzib068G0523
- Duzib084G0469

MapMan bin: Lipid metabolism > fatty acid biosynthesis > plastidial fatty acid synthase (ptFAS) system > ketoacyl-ACP synthase (ptKAS) activities > ketoacyl-ACP synthase III
Identifier: 5.1.4.2.3
Parent bin: Lipid metabolism > fatty acid biosynthesis > plastidial fatty acid synthase (ptFAS) system > ketoacyl-ACP synthase (ptKAS) activities
